N-acetylglucosamine degradation I

Organism: Synechococcus elongatus PCC 7942
Source: SynelCyc 26.5
This pathway was predicted computationally in this organism.

Steps:
1. N-acetyl-D-glucosamine 6-phosphate + H2O => D-glucosamine 6-phosphate + acetate (EC 3.5.1.25; NAG6PDEACET-RXN)
   enzyme: N-acetylglucosamine-6-phosphate deacetylase, encoded by nagA (SYNPCC7942_0440)
2. α-D-glucosamine 6-phosphate + H2O => β-D-fructofuranose 6-phosphate + ammonium (EC 3.5.99.6; GLUCOSAMINE-6-P-DEAMIN-RXN)
   enzyme: glucosamine-6-phosphate deaminase, encoded by nagB (SYNPCC7942_1103); evidence: computational

Genes (2): nagA, nagB

Identifier: GLUAMCAT-PWY
Synonyms: glucosamine degradation; N-acetyl-glucosamine degradation
Pathway class: N-acetylglucosamine degradation
Evidence: computational
